pyridoxal 5'-phosphate biosynthesis II

Organism: Daucus carota subsp. Sativus
Source: CarrotCyc enzyme list, placed on PMN pathways by enzyme name (computationally predicted pathway/genome database)

Identifier: PWY-6466
Synonyms: vitamin B6 biosynthesis
Pathway class: Vitamin B6 Biosynthesis
Linked pathways: pyridoxal 5'-phosphate -> 4-amino-2-methyl-5-diphosphomethylpyrimidine biosynthesis II; D-glyceraldehyde 3-phosphate -> Glycolysis; D-ribose 5-phosphate -> pentose phosphate pathway (non-oxidative branch); L-glutamine -> L-glutamine biosynthesis I
Evidence in the reference record: experimental
References: PMID 20919991, 15771487, 16157873, 19523954, 14764090, 12271461, 12649274, 9791124

Summary (from the reference record of this pathway):
Pyridoxal-5'-phosphate (PLP, vitamin B6) is an essential cofactor in all living systems [PMID 7748903]. It plays an important role in amino acid and carbohydrate metabolism and has also been implicated in singlet oxygen resistance [PMID 11701851]. Some anaerobic bacteria, such as E. coli, synthsize pyridoxal 5'-phosphate from D-erythrose-4-phosphate and 1-deoxy-D-xylulose 5-phosphate in a multistep pathway, as described in pyridoxal 5'-phosphate biosynthesis I in MetaCyc. However, most bacteria, as well as archaebacteria, fungi, and plants synthesize PLP in a single complex reaction, as described in here. The reaction is catalyzed by the pyridoxal 5'-phosphate synthase complex, a dimeric complex that includes two different subunits [PMID 16030023]. The glutamine hydrolase subunit (encoded by pdxT) catalyzes the hydrolysis of L-glutamine, producing L-glutamate and ammonia [PMID 14585832]. The ammonia is not released from the enzyme - instead, it is channeled to the active site of the synthase subunit (pdxS) by a 100Å tunnel. The synthase subunit (Pdx1, pdxS) condenses the ammonium with D-ribose-5-phosphate and D-glyceraldehyde-3-phosphate in a complex series of reactions and produces pyridoxal 5'-phosphate [PMID 18271580]. The purified proteins have been used in vitro in a reconstituted system [PMID 15771487], and a detailed model for the enzyme's mechanism has been suggested [PMID 17189272, 18271580, 18260082, 18516049].

Steps:
1. aldehydo-D-ribose 5-phosphate + D-glyceraldehyde 3-phosphate + L-glutamine => H+ + pyridoxal 5'-phosphate + L-glutamate + phosphate + 3 H2O (EC 4.3.3.6; RXN-11322)
   enzyme: pyridoxal 5'-phosphate synthase, encoded by DCAR_028849, DCAR_007564, DCAR_006056, DCAR_029718, DCAR_002647, DCAR_024024, DCAR_026327

Genes (7): DCAR_028849, DCAR_007564, DCAR_006056, DCAR_029718, DCAR_002647, DCAR_024024, DCAR_026327
